One subsystem of 2259134.3 (emmamglass/PATHGENN), a genome-scale metabolic model of Sutterella megalosphaeroides: 5 reactions and 19 genes.
The model file names no subsystems; reactions are grouped by the subsystem or pathway that their identifiers have in BiGG, VMH, KEGG or MetaCyc, so a group may be only a fragment of its pathway.
Gene identifiers with a prefix, such as sutt:SUTMEG_08340, appear to be sequence matches in KEGG and can belong to other species.

- Methyl sulfide + mql7 + H2O <=> DMSO + Menaquinol in the cytosol. dimethyl sulfide:menaquinone oxidoreductase (EC 1.8.5.3), encoded by sutt:SUTMEG_08340 or sutt:SUTMEG_13970 or sutt:SUTMEG_14000 or sutt:SUTMEG_16920 or sutt:SUTMEG_16910 or sutk:FG381_01370 or dap:Dacet_0678 or ysi:BF17_12375 or sutt:SUTMEG_13960 or sutt:SUTMEG_14870 or hme:HFX_2209 or sutt:SUTMEG_14880 or ccu:Ccur_00500 or dsx:GD604_00785 or sth:STH712 or sutt:SUTMEG_08350.
- HCN + H2S2O3 <=> Thiocyanate + H+ + Sulfite in the cytosol. thiosulfate:cyanide sulfurtranserase (EC 2.8.1.1), encoded by mrb:Mrub_0022.
- Alkanesulfonate + O2 + FMNH2 <=> H2O + FMN + Sulfite + RCHO in the cytosol. alkanesulfonate, reduced-FMN:oxygen oxidoreductase (EC 1.14.14.5), encoded by pam:PANA_1376.
- H2O + 3-phosphoadenylylsulfate => Phosphate + APS in the cytosol. 3'-Phospho-5'-Adenylyl Sulfate 3'-Phosphohydrolase (EC 3.1.3.7), encoded by amyy:YIM_35975.
- H2O + Homocysteine => NH3 + H+ + 2-Oxobutyrate + H2S in the cytosol. L-Homocysteine Hydrogen-Sulfide-Lyase (Deaminating; 2-Oxobutanoate-Forming) (EC 4.4.1.2), no gene assigned.

Subsystem: Sulfur metabolism